A KEGG organism pathway
Organism: Symphalangus syndactylus (siamang) (Eukaryotes > Animals > Mammals > Primates)
Genes are placed on KEGG's reference pathway by orthology. The organism may not use every step.

Interactions and regulation (reference wiring, genes placed by orthology):
- ABL1/BCR activates GRB2 and STAT5A/STAT5B.
- ABL1/BCR activates the complex of CRKL/CRK + CBL and SHC1 group (SHC1, SHC2, SHC3, SHC4) by phosphorylation.
- ABL1/BCR acts indirectly on MYC.
- The complex of CRKL/CRK + CBL activates PIK3CD group (PIK3CD, PIK3CB, PIK3CA, PIK3R2, PIK3R1, PIK3R3).
- PIK3CD group is linked to AKT3/AKT2/AKT1 via Phosphatidylinositol-3,4,5-trisphosphate.
- AKT3/AKT2/AKT1 activates CHUK/IKBKB/IKBKG and MDM2 by phosphorylation.
- AKT3/AKT2/AKT1 inhibits BAD and CDKN1B by phosphorylation.
- BAD inhibits BCL2L1.
- CHUK/IKBKB/IKBKG phosphorylates NFKBIA.
- MDM2 inhibits TP53.
- GRB2 activates GAB2 and SOS1/SOS2.
- GAB2 activates PIK3CD group and PTPN11.
- SOS1/SOS2 activates HRAS/KRAS/NRAS.
- HRAS/KRAS/NRAS activates BRAF/RAF1/ARAF.
- BRAF/RAF1/ARAF activates MAP2K1/MAP2K2 by phosphorylation.
- MAP2K1/MAP2K2 activates MAPK1/MAPK3 by phosphorylation.
- STAT5A/STAT5B induces expression of BCL2L1.
- NFKB1/RELA dissociates from NFKBIA.
- 129490314 [CDKN2A] has lost its interaction with MDM2.
- TP53 induces expression of CDKN1A.
- CDKN1A inhibits the complex of CDK4/CDK6 + CCND1.
- The complex of CDK4/CDK6 + CCND1 phosphorylates RB1.
- 129490314 [CDKN2A] has lost its interaction with the complex of CDK4/CDK6 + CCND1.
- TP53 has lost its interaction with CDKN1A, GADD45B/GADD45G/GADD45A, BAX, BAK1, DDB2 and POLK.
- E2F1/E2F2/E2F3 dissociates from RB1.
- TGFB1/TGFB2/TGFB3 activates the complex of TGFBR2 + TGFBR1.
- The complex of TGFBR2 + TGFBR1 activates SMAD3 by phosphorylation.
- SMAD4 binds SMAD3.
- MECOM activates the complex of HDAC1/HDAC2 + CTBP2/CTBP1/129492677 [CTBP].
- MECOM/RUNX1 activates the complex of HDAC1/HDAC2 + CTBP2/CTBP1/129492677 [CTBP].

Genes:
- PIK3CD (129472333): (RefSeq) phosphatidylinositol 4,5-bisphosphate 3-kinase catalytic subunit delta isoform isoform X3 [K00922; EC 2.7.1.153]
- PIK3CB (129491246): (RefSeq) phosphatidylinositol 4,5-bisphosphate 3-kinase catalytic subunit beta isoform isoform X1 [K00922; EC 2.7.1.153]
- PIK3CA (134733102): (RefSeq) phosphatidylinositol 4,5-bisphosphate 3-kinase catalytic subunit alpha isoform isoform X1 [K00922; EC 2.7.1.153]
- CDK4 (129465288): cyclin-dependent kinase 4 [K02089; EC 2.7.11.22]
- CDK6 (129479499): cyclin-dependent kinase 6 [K02091; EC 2.7.11.22]
- BAD (129460822): Bcl-2-antagonist of cell death [K02158]
- BAX (129459988): apoptosis regulator BAX [K02159]
- NFKB1 (129492054): nuclear factor NF-kappa-B p105 subunit [K02580]
- PIK3R2 (129460949): (RefSeq) phosphatidylinositol 3-kinase regulatory subunit beta [K02649]
- PIK3R1 (129467232): (RefSeq) phosphatidylinositol 3-kinase regulatory subunit alpha isoform X1 [K02649]
- PIK3R3 (129469116): (RefSeq) phosphatidylinositol 3-kinase regulatory subunit gamma isoform X1 [K02649]
- HRAS (129471483): (RefSeq) GTPase HRas isoform X2 [K02833]
- SOS1 (129463149): son of sevenless [K03099]
- SOS2 (129487914): son of sevenless [K03099]
- POLK (129468074): DNA polymerase kappa [K03511; EC 2.7.7.7]
- GRB2 (129461542): (RefSeq) growth factor receptor-bound protein 2 isoform X1 [K04364]
- BRAF (129485081): B-Raf proto-oncogene serine/threonine-protein kinase [K04365; EC 2.7.11.1]
- RAF1 (129471104): RAF proto-oncogene serine/threonine-protein kinase [K04366; EC 2.7.11.1]
- MAP2K1 (129482364): mitogen-activated protein kinase kinase 1 [K04368; EC 2.7.12.2]
- MAP2K2 (129466637): mitogen-activated protein kinase kinase 2 [K04369; EC 2.7.12.2]
- MAPK1 (129467682): mitogen-activated protein kinase 1/3 [K04371; EC 2.7.11.24]
- MAPK3 (129492526): mitogen-activated protein kinase 1/3 [K04371; EC 2.7.11.24]
- MYC (129486811): Myc proto-oncogene protein [K04377]
- TGFBR2 (129485722): TGF-beta receptor type-2 [K04388; EC 2.7.11.30]
- GADD45B (129466547): growth arrest and DNA-damage-inducible protein [K04402]
- GADD45G (129479235): growth arrest and DNA-damage-inducible protein [K04402]
- GADD45A (134733638): growth arrest and DNA-damage-inducible protein [K04402]
- CRKL (129467689): C-crk adapter molecule crk [K04438]
- CRK (129469574): C-crk adapter molecule crk [K04438]
- TP53 (129469721): tumor protein p53 [K04451]
- AKT3 (129458783): RAC serine/threonine-protein kinase [K04456; EC 2.7.11.1]
- AKT2 (129466472): RAC serine/threonine-protein kinase [K04456; EC 2.7.11.1]
- AKT1 (129487386): RAC serine/threonine-protein kinase [K04456; EC 2.7.11.1]
- MECOM (134733049): [histone H3]-lysine9 N-methyltransferase (ecotropic virus integration site 1 protein) [K04462; EC 2.1.1.367]
- CHUK (129467595): inhibitor of nuclear factor kappa-B kinase subunit alpha [K04467; EC 2.7.11.10]
- CTBP2 (129464661): (RefSeq) C-terminal-binding protein 2 isoform X1 [K04496; EC 1.1.1.428]
- CTBP1 (129464993): (RefSeq) C-terminal-binding protein 1 isoform X1 [K04496; EC 1.1.1.428]
- 129492677: C-terminal-binding protein 2-like [K04496; EC 1.1.1.428]
- SMAD4 (129493119): mothers against decapentaplegic homolog 4 [K04501]
- CCND1 (129478909): G1/S-specific cyclin-D1 [K04503]
- BCL2L1 (129474717): Bcl-2-like 1 (apoptosis regulator Bcl-X) [K04570]
- TGFBR1 (129479117): TGF-beta receptor type-1 [K04674; EC 2.7.11.30]
- CBL (129479770): (RefSeq) E3 ubiquitin-protein ligase CBL isoform X2 [K04707; EC 2.3.2.27]
- NFKBIA (129489215): (RefSeq) NF-kappa-B inhibitor alpha [K04734]
- RELA (129469920): transcription factor p65 [K04735]
- HDAC1 (129469201): histone deacetylase 1/2 [K06067; EC 3.5.1.98]
- HDAC2 (129472335): histone deacetylase 1/2 [K06067; EC 3.5.1.98]
- SHC1 (134734366): SHC-transforming protein 1 [K06279]
- RB1 (129464058): retinoblastoma-associated protein [K06618]
- ABL1 (129478772): abelson tyrosine-protein kinase 1 [K06619; EC 2.7.10.2]
- E2F3 (129473332): transcription factor E2F3 [K06620]
- 129490314: cyclin-dependent kinase inhibitor 2A [K06621]
- CDKN1B (129483341): cyclin-dependent kinase inhibitor 1B [K06624]
- CDKN1A (129473287): cyclin-dependent kinase inhibitor 1A [K06625]
- MDM2 (129461020): (RefSeq) E3 ubiquitin-protein ligase Mdm2 isoform X2 [K06643; EC 2.3.2.27]
- IKBKB (129491548): inhibitor of nuclear factor kappa-B kinase subunit beta [K07209; EC 2.7.11.10]
- IKBKG (129476172): inhibitor of nuclear factor kappa-B kinase subunit gamma [K07210]
- PTPN11 (129460033): tyrosine-protein phosphatase non-receptor type 11 [K07293; EC 3.1.3.48]
- KRAS (129483245): (RefSeq) GTPase KRas [K07827]
- NRAS (134734188): (RefSeq) GTPase NRas [K07828]
- GAB2 (129484674): GRB2-associated-binding protein 2 [K08091]
- RUNX1 (129482962): runt-related transcription factor 1 [K08367]
- ARAF (129476389): A-Raf proto-oncogene serine/threonine-protein kinase [K08845; EC 2.7.11.1]
- BCR (129467307): (RefSeq) breakpoint cluster region protein isoform X1 [K08878; EC 2.7.11.1]
- E2F2 (129472292): transcription factor E2F2 [K09389]
- DDB2 (129484153): DNA damage-binding protein 2 [K10140]
- STAT5A (129469972): signal transducer and activator of transcription 5A [K11223]
- STAT5B (129469974): signal transducer and activator of transcription 5B [K11224]
- TGFB1 (129466443): transforming growth factor beta-1 [K13375]
- TGFB2 (129458165): transforming growth factor beta-2 [K13376]
- TGFB3 (129487631): transforming growth factor beta-3 [K13377]
- BAK1 (129473785): Bcl-2 homologous antagonist/killer [K14021]
- SHC2 (129465500): SHC-transforming protein 2 [K17447]
- SHC3 (129479239): SHC-transforming protein 3 [K17448]
- SHC4 (129482743): SHC-transforming protein 4 [K17449]
- E2F1 (129474784): transcription factor E2F1 [K17454]
- SMAD3 (129482356): mothers against decapentaplegic homolog 3 [K23605]

Name of this pathway: Chronic myeloid leukemia - Symphalangus syndactylus (siamang)
KEGG pathway ssyn05220
Class: Human Diseases > Cancer: specific types

Chronic myeloid leukemia (CML) is a clonal myeloproliferative disorder of a pluripotent stem cell. The natural history of CML has a triphasic clinical course comprising of an initial chronic phase (CP), which is characterized by expansion of functionally normal myeloid cells, followed by an accelerated phase (AP) and finally a more aggressive blast phase (BP), with loss of terminal differentiation capacity. On the cellular level, CML is associated with a specific chromosome abnormality, the t(9; 22) reciprocal translocation that forms the Philadelphia (Ph) chromosome. The Ph chromosome is the result of a molecular rearrangement between the c-ABL proto-oncogene on chromosome 9 and the BCR (breakpoint cluster region) gene on chromosome 22. The BCR/ABL fusion gene encodes p210 BCR/ABL, an oncoprotein, which, unlike the normal p145 c-Abl, has constitutive tyrosine kinase activity and is predominantly localized in the cytoplasm. While fusion of c-ABL and BCR is believed to be the primary cause of the chronic phase of CML, progression to blast crisis requires other molecular changes. Common secondary abnormalities include mutations in TP53, RB, and p16/INK4A, or overexpression of genes such as EVI1. Additional chromosome translocations are also observed,such as t(3;21)(q26;q22), which generates AML1-EVI1.
